Photosynthesis > photophosphorylation > photosystem II > photosynthetic acclimation > thylakoid grana stacking > regulatory factor (RIQ)
Davidia involucrata, MapMan bin assignment (PLAZA 5.0)

Identifier: 1.1.1.5.4.1
Parent bin: Photosynthesis > photophosphorylation > photosystem II > photosynthetic acclimation > thylakoid grana stacking

Genes assigned to this bin (2):
- Dinv22772
- Dinv38665
